Organism: Gossypium hirsutum
Source: MapMan bin assignment (PLAZA 5.0)

Membrane factor (4):
Gohir.D13G212300 Gohir.A13G207800 Gohir.A09G135300 Gohir.D09G131900

ECHIDNA-YIP complex (13):
Gohir.A13G173700, Gohir.D02G107400, Gohir.D13G179400, Gohir.D11G274600, Gohir.A08G120700, Gohir.D11G284800, Gohir.A11G274600, Gohir.D08G141501, Gohir.A10G003200, Gohir.D05G114100, Gohir.A11G264400, Gohir.A05G113700, Gohir.D10G003200

MapMan bin: Vesicle trafficking > exocytic trafficking > secretory vesicle trafficking
Identifier: 22.5.3
Parent bin: Vesicle trafficking > exocytic trafficking
Child terms with annotated genes: Vesicle trafficking > exocytic trafficking > secretory vesicle trafficking > membrane trafficking factor (GFS9) (4); Vesicle trafficking > exocytic trafficking > secretory vesicle trafficking > ECHIDNA-YIP trafficking complex (13)
